Galactose metabolism in Confluentibacter flavum

Class: Carbohydrate metabolism. Proteins placed by automatic annotation (unreviewed entries).

Member: UDP-glucose 4-epimerase (EC 5.1.3.2). Genes: galE (CSW08_17135, A0A2N3HFG2)
  UDP-alpha-D-glucose = UDP-alpha-D-galactose [RHEA:22168]
